AGORA2 Prevotella salivae DSM 15606: Arginine and proline metabolism
Organism: Prevotella salivae DSM 15606
8 reactions and 10 genes.
Reactions are grouped by the subsystem they have in other AGORA2 strains.

reaction | equation | compartment | EC | gene rule | PMID
5DOAN: 5-deoxyadenosine nuclosidase | 5-Deoxyadenosine + H2O -> 5-deoxyribose + Adenine | cytoplasm | - | - | -
ACOCT: N-acetylornithine carbamoyltransferase | N(2)-acetyl-L-ornithine + Carbamoyl phosphate -> N-Acetyl-L-citrulline + phosphate | cytoplasm | 2.1.3.9 | 888832.3.peg. | -
ARGDC: arginine decarboxylase | L-arginine + H+ -> agmatinium(2+) + CO2 | cytoplasm | 4.1.1.19 | 888832.3.peg.708 | -
AGMD: Agmantine deiminase | agmatinium(2+) + H2O -> N-Carbamoylputrescine + Ammonium | cytoplasm | 3.5.3.12 | 888832.3.peg.1731 | -
NCPTRCA: N-Carbamoylputrescine amidase | H2O + 2 H+ + N-Carbamoylputrescine -> CO2 + Ammonium + Putrescine | cytoplasm | 3.5.1.53 | 888832.3.peg.1730 | -
EHGLAT: L-Erythro-4-Hydroxyglutamate:2-Oxoglutarate Aminotransferase | 2-Oxoglutarate + erythro-4-hydroxy-L-glutamate(1-) -> 4-hydroxy-2-oxoglutarate(2-) + L-glutamate | cytoplasm | 2.6.1.1 | 888832.3.peg.1795 or 888832.3.peg.238 or 888832.3.peg.2426 or 888832.3.peg.2597 | -
DDPGA: 2-dehydro-3-deoxy-phosphogluconate aldolase | 4-hydroxy-2-oxoglutarate(2-) <-> glyoxylate + Pyruvate | cytoplasm | 4.1.2.14 | 888832.3.peg.2134 | -
MTAN: methylthioadenosine nucleosidase | 5-Methylthioadenosine + H2O -> 5-Methylthio-D-ribose + Adenine | cytoplasm | 3.2.2.16 | 888832.3.peg.307 | -

Genes: 888832.3.peg., 888832.3.peg.1731, 888832.3.peg.708, 888832.3.peg.2134, 888832.3.peg.1795, 888832.3.peg.238, 888832.3.peg.2426, 888832.3.peg.2597, 888832.3.peg.307, 888832.3.peg.1730